Myo-inositol degradation into D-glucuronate in Musa acuminata subsp. malaccensis

Class: Polyol metabolism. Proteins placed by automatic annotation (unreviewed entries).

Sub-pathway: D-glucuronate from myo-inositol
Step 1 of 1: inositol oxygenase (EC 1.13.99.1). Genes: Ma04_g08270 (A0A804IME2), Ma04_g15350 (A0A804IQ13), Ma04_g15360 (A0A804IQ14), Ma06_g02740 (A0A804JBX5), Ma07_g09360 (A0A804JTX9), Ma07_g09380 (A0A804JTY1), Ma10_g27530 (A0A804L0Z7)
  myo-inositol + O2 = D-glucuronate + H2O + H(+) [RHEA:23696]
